MapMan bin: Cell cycle organisation > mitosis and meiosis > meiotic recombination > meiotic crossover
Species: Chara braunii
Database: MapMan bin assignment (PLAZA 5.0)
Identifier: 13.3.5.5
Parent bin: Cell cycle organisation > mitosis and meiosis > meiotic recombination
Child terms with annotated genes: Cell cycle organisation > mitosis and meiosis > meiotic recombination > meiotic crossover > class I interference-sensitive crossover pathway (4); Cell cycle organisation > mitosis and meiosis > meiotic recombination > meiotic crossover > class II interference-insensitive crossover pathway (7); Cell cycle organisation > mitosis and meiosis > meiotic recombination > meiotic crossover > RTR Holliday junction dissolution complex (2); Cell cycle organisation > mitosis and meiosis > meiotic recombination > meiotic crossover > FIGL1-FLIP meiotic crossover regulator complex (2)

Cell cycle organisation > mitosis and meiosis > meiotic recombination > meiotic crossover > class I interference-sensitive crossover pathway (4):
CBR_g24261 CBR_g39421 CBR_g45286 CBR_g547

Cell cycle organisation > mitosis and meiosis > meiotic recombination > meiotic crossover > class II interference-insensitive crossover pathway (7):
CBR_g21043, CBR_g3147, CBR_g39432, CBR_g44528, CBR_g50975, CBR_g7993, CBR_g8991

Cell cycle organisation > mitosis and meiosis > meiotic recombination > meiotic crossover > RTR Holliday junction dissolution complex (2):
CBR_g34731, CBR_g45436

Cell cycle organisation > mitosis and meiosis > meiotic recombination > meiotic crossover > FIGL1-FLIP meiotic crossover regulator complex (2):
CBR_g26520, CBR_g61877
